Organism: Beta vulgaris
Source: MapMan bin assignment (PLAZA 5.0)

Scaffold protein (1):
EL10Ac1g00743

Scaffold protein (1):
EL10Ac5g11629

Factor (1):
EL10Ac5g10446

Factor (1):
EL10Ac5g12616

Chaperone (1):
EL10Ac9g22124

Chaperone (1):
EL10Ac5g11823

MapMan bin: Coenzyme metabolism > iron-sulfur cluster assembly machinery > mitochondrial ISC system > transfer phase
Identifier: 7.11.2.2
Parent bin: Coenzyme metabolism > iron-sulfur cluster assembly machinery > mitochondrial ISC system
Child terms with annotated genes: Coenzyme metabolism > iron-sulfur cluster assembly machinery > mitochondrial ISC system > transfer phase > scaffold protein (ISC-A) (1); Coenzyme metabolism > iron-sulfur cluster assembly machinery > mitochondrial ISC system > transfer phase > scaffold protein (NFU4/5) (1); Coenzyme metabolism > iron-sulfur cluster assembly machinery > mitochondrial ISC system > transfer phase > assembly factor (INDL) (1); Coenzyme metabolism > iron-sulfur cluster assembly machinery > mitochondrial ISC system > transfer phase > assembly factor (IBA57) (1); Coenzyme metabolism > iron-sulfur cluster assembly machinery > mitochondrial ISC system > transfer phase > chaperone (HSCA) (1); Coenzyme metabolism > iron-sulfur cluster assembly machinery > mitochondrial ISC system > transfer phase > chaperone (HSCB) (1)
